L-isoleucine biosynthesis in Mobilicoccus pelagius NBRC 104925

Class: Amino-acid biosynthesis. Proteins placed by automatic annotation (unreviewed entries).

Sub-pathway: 2-oxobutanoate from L-threonine
Step 1 of 1: threonine ammonia-lyase (EC 4.3.1.19). Genes: ilvA (MOPEL_002_00010, H5UML0)
  L-threonine = 2-oxobutanoate + NH4(+) [RHEA:22108]

Sub-pathway: L-isoleucine from 2-oxobutanoate
Step 1 of 4: acetolactate synthase (EC 2.2.1.6). Genes: ilvN (MOPEL_007_01090, H5UNI5), ilvB (MOPEL_007_01100, H5UNI6)
  2 pyruvate + H(+) = (2S)-2-acetolactate + CO2 [RHEA:25249]
Step 2 of 4: ketol-acid reductoisomerase (NADP(+)) (EC 1.1.1.86); ketol-acid reductoisomerase [NAD(P)(+)] (EC 1.1.1.383). Genes: ilvC (MOPEL_007_01080, H5UNI4)
  (2R)-2,3-dihydroxy-3-methylbutanoate + NADP(+) = (2S)-2-acetolactate + NADPH + H(+) [RHEA:22068]
  (2R,3R)-2,3-dihydroxy-3-methylpentanoate + NADP(+) = (S)-2-ethyl-2-hydroxy-3-oxobutanoate + NADPH + H(+) [RHEA:13493]
Step 3 of 4: dihydroxy-acid dehydratase (EC 4.2.1.9). Genes: ilvD (MOPEL_135_01470, H5UW01)
  (2R)-2,3-dihydroxy-3-methylbutanoate = 3-methyl-2-oxobutanoate + H2O [RHEA:24809]
  (2R,3R)-2,3-dihydroxy-3-methylpentanoate = (S)-3-methyl-2-oxopentanoate + H2O [RHEA:27694]
Step 4 of 4: branched-chain-amino-acid transaminase (EC 2.6.1.42). Genes: ilvE (MOPEL_007_01050, H5UNI1)
  L-leucine + 2-oxoglutarate = 4-methyl-2-oxopentanoate + L-glutamate [RHEA:18321]
  L-valine + 2-oxoglutarate = 3-methyl-2-oxobutanoate + L-glutamate [RHEA:24813]
  L-isoleucine + 2-oxoglutarate = (S)-3-methyl-2-oxopentanoate + L-glutamate [RHEA:24801]
